A KEGG organism pathway
Organism: Pelodictyon luteolum (Prokaryotes > Bacteria > Chlorobiota > Pelodictyon)
The steps and any description are KEGG's general ones. This genome's genes are matched to them by orthology.

## Reactions
  2,4-Diamino-6-nitrotoluene <=> 2,4-Diamino-6-hydroxylaminotoluene (R08034, EC 1.12.99.6). Catalysed by hydrogenase large subunit: Plut_1447; hydrogenase small subunit: Plut_1446.
  2,4-Diamino-6-hydroxylaminotoluene <=> 2,4,6-Triaminotoluene (R08035, EC 1.8.1.22). Catalysed by dissimilatory sulfite reductase alpha subunit: Plut_0036; dissimilatory sulfite reductase beta subunit: Plut_0037; dissimilatory sulfite reductase flavoprotein subunit: Plut_0038.

Name of this pathway: Nitrotoluene degradation - Pelodictyon luteolum
KEGG pathway plt00633
Class: Metabolism > Xenobiotics biodegradation and metabolism
